UMP biosynthesis via de novo pathway in Flavobacterium caeni

Class: Pyrimidine metabolism. Proteins placed by automatic annotation (unreviewed entries).

Sub-pathway: (S)-dihydroorotate from bicarbonate
Step 1 of 3: carbamoyl-phosphate synthase (glutamine-hydrolyzing) (EC 6.3.5.5); glutaminase (EC 3.5.1.2). Genes: carA (SAMN02927903_01259, A0A1G5FDH6)
  hydrogencarbonate + L-glutamine + 2 ATP + H2O = carbamoyl phosphate + L-glutamate + 2 ADP + phosphate + 2 H(+) [RHEA:18633]
  L-glutamine + H2O = L-glutamate + NH4(+) [RHEA:15889]
Step 2 of 3: aspartate carbamoyltransferase (EC 2.1.3.2). Genes: pyrB (SAMN02927903_00633, A0A1G5CT81)
  carbamoyl phosphate + L-aspartate = N-carbamoyl-L-aspartate + phosphate + H(+) [RHEA:20013]

Sub-pathway: orotate from (S)-dihydroorotate (quinone route)
Step 1 of 1: dihydroorotate dehydrogenase (quinone) (EC 1.3.5.2). Genes: pyrD (SAMN02927903_03104, A0A1G5K5D9)
  (S)-dihydroorotate + a quinone = orotate + a quinol [RHEA:30187]

Sub-pathway: UMP from orotate
Step 1 of 2: orotate phosphoribosyltransferase (EC 2.4.2.10). Genes: pyrE (SAMN02927903_00592, A0A1G5CNH3)
  orotidine 5'-phosphate + diphosphate = orotate + 5-phospho-alpha-D-ribose 1-diphosphate [RHEA:10380]
Step 2 of 2: orotidine-5'-phosphate decarboxylase (EC 4.1.1.23). Genes: pyrF (SAMN02927903_02710, A0A1G5JHX1)
  orotidine 5'-phosphate + H(+) = UMP + CO2 [RHEA:11596]
